# Ddo
Organism: Rattus norvegicus (translated from human by orthology)
Evidence: text mining, prediction, high-throughput screens or automatic expansion of pathway diagrams; not curated as such by hand
Identifier: D3ZDM7
Protein name: D-aspartate oxidase

Text-mined or predicted regulation:
Transcription factors without a cited paper, each regulates transcription of Ddo: A0A8I5ZMQ8, Gata2, Hnf4a, Tal1 [PAZAR, DoRothEA confidence D]